A KEGG organism pathway
Organism: Mycolicibacterium celeriflavum (Prokaryotes > Bacteria > Actinomycetota > Mycolicibacterium)
Genes are placed on KEGG's reference pathway by orthology. The organism may not use every step.

Reaction sequence 1:
Step 1: beta-D-Glucose 6-phosphate => D-Glucono-1,5-lactone 6-phosphate. beta-D-Glucose 6-phosphate + NADP+ <=> D-Glucono-1,5-lactone 6-phosphate + NADPH + H+ (R02736, EC 1.1.1.363, 1.1.1.49). Catalysed by glucose-6-phosphate 1-dehydrogenase: zwf (MCEL_11210). Alternatively: beta-D-Glucose 6-phosphate + NAD+ <=> D-Glucono-1,5-lactone 6-phosphate + NADH + H+ (R10907, EC 1.1.1.363). Catalysed by glucose-6-phosphate 1-dehydrogenase: zwf.
Step 2: D-Glucono-1,5-lactone 6-phosphate => 6-Phospho-D-gluconate. D-Glucono-1,5-lactone 6-phosphate + H2O <=> 6-Phospho-D-gluconate (R02035, EC 3.1.1.31). Catalysed by 6-phosphogluconolactonase: pgl (MCEL_11230).
Step 3: 6-Phospho-D-gluconate => D-Ribulose 5-phosphate. 6-Phospho-D-gluconate + NADP+ <=> D-Ribulose 5-phosphate + CO2 + NADPH + H+ (R01528, EC 1.1.1.44). Catalysed by 6-phosphogluconate dehydrogenase: gnd (MCEL_08190), MCEL_32320. Alternatively: 6-Phospho-D-gluconate + NAD+ <=> D-Ribulose 5-phosphate + CO2 + NADH + H+ (R10221, EC 1.1.1.343). Catalysed by 6-phosphogluconate dehydrogenase: gnd, MCEL_32320.
Step 4: D-Ribulose 5-phosphate <=> D-Xylulose 5-phosphate (R01529, EC 5.1.3.1). Catalysed by ribulose-phosphate 3-epimerase: rpe (MCEL_11540).
Step 5: From the product of step 3: D-Ribulose 5-phosphate <=> D-Ribose 5-phosphate. D-Ribose 5-phosphate <=> D-Ribulose 5-phosphate (R01056, EC 5.3.1.6). Catalysed by ribose 5-phosphate isomerase B: rpiB (MCEL_01600).
Step 6: D-Ribose 5-phosphate + D-Xylulose 5-phosphate <=> Sedoheptulose 7-phosphate + D-Glyceraldehyde 3-phosphate. Sedoheptulose 7-phosphate + D-Glyceraldehyde 3-phosphate <=> D-Ribose 5-phosphate + D-Xylulose 5-phosphate (R01641, EC 2.2.1.1). Catalysed by transketolase: tkt (MCEL_11190).
Step 7: Sedoheptulose 7-phosphate + D-Glyceraldehyde 3-phosphate <=> D-Erythrose 4-phosphate + D-Fructose 6-phosphate (R08575, EC 2.2.1.2). Catalysed by transaldolase: tal (MCEL_11200), talA (MCEL_35010).
Step 8: D-Erythrose 4-phosphate + D-Xylulose 5-phosphate <=> D-Fructose 6-phosphate + D-Glyceraldehyde 3-phosphate. D-Fructose 6-phosphate + D-Glyceraldehyde 3-phosphate <=> D-Erythrose 4-phosphate + D-Xylulose 5-phosphate (R01067, EC 2.2.1.1). Catalysed by transketolase: tkt.
Step 9: D-Fructose 6-phosphate <=> alpha-D-Glucose 6-phosphate. alpha-D-Glucose 6-phosphate <=> D-Fructose 6-phosphate (R13199, EC 5.3.1.9). Catalysed by glucose-6-phosphate isomerase: pgi (MCEL_42040).
Step 10: alpha-D-Glucose 6-phosphate <=> beta-D-Glucose 6-phosphate (R02739, EC 5.3.1.9). Catalysed by glucose-6-phosphate isomerase: pgi.

Reaction sequence 2 (genes listed for only part of it):
Step 1: D-Ribulose 5-phosphate + Formaldehyde <=> D-arabino-Hex-3-ulose 6-phosphate. Reaction R05338. No gene is listed for this step.
Step 2: D-arabino-Hex-3-ulose 6-phosphate <=> D-Fructose 6-phosphate. Reaction R05339. No gene is listed for this step.
Step 3: D-Fructose 6-phosphate => D-Fructose 1,6-bisphosphate. ATP + D-Fructose 6-phosphate <=> ADP + D-Fructose 1,6-bisphosphate (R00756, EC 2.7.1.11). Catalysed by ATP-dependent phosphofructokinase / diphosphate-dependent phosphofructokinase: pfkA (MCEL_16660).
Step 4: D-Fructose 1,6-bisphosphate <=> D-Glyceraldehyde 3-phosphate. D-Fructose 1,6-bisphosphate <=> Glycerone phosphate + D-Glyceraldehyde 3-phosphate (R01068, EC 4.1.2.13). Catalysed by fructose-bisphosphate aldolase, class I: MCEL_09690; fructose-bisphosphate aldolase, class II: fbaA (MCEL_28580).

Further reactions:
* D-Ribose 5-phosphate <=> 5-Phospho-alpha-D-ribose 1-diphosphate. ATP + D-Ribose 5-phosphate <=> AMP + 5-Phospho-alpha-D-ribose 1-diphosphate (R01049, EC 2.7.6.1). Catalysed by ribose-phosphate pyrophosphokinase: prs (MCEL_42910).
* D-Xylulose 5-phosphate => D-Glyceraldehyde 3-phosphate. D-Xylulose 5-phosphate + Orthophosphate <=> Acetyl phosphate + D-Glyceraldehyde 3-phosphate + H2O (R01621, EC 4.1.2.9). Catalysed by xylulose-5-phosphate/fructose-6-phosphate phosphoketolase: xfp (MCEL_07910).
* D-Fructose 6-phosphate <=> D-Fructose 1,6-bisphosphate. Diphosphate + D-Fructose 6-phosphate <=> Orthophosphate + D-Fructose 1,6-bisphosphate (R00764, EC 2.7.1.90). Catalysed by ATP-dependent phosphofructokinase / diphosphate-dependent phosphofructokinase: pfkA.
* D-Fructose 1,6-bisphosphate => D-Fructose 6-phosphate. D-Fructose 1,6-bisphosphate + H2O <=> D-Fructose 6-phosphate + Orthophosphate (R00762, EC 3.1.3.11). Catalysed by fructose-1,6-bisphosphatase II: glpX (MCEL_44000).
* alpha-D-Glucose 6-phosphate <=> beta-D-Fructose 6-phosphate (R02740, EC 5.3.1.9). Catalysed by glucose-6-phosphate isomerase: pgi.
* D-Gluconic acid => 6-Phospho-D-gluconate. ATP + D-Gluconic acid <=> ADP + 6-Phospho-D-gluconate (R01737, EC 2.7.1.12). Catalysed by gluconokinase: aroK_1 (MCEL_05750).
* D-Ribose <=> D-Ribose 5-phosphate. ATP + D-Ribose <=> ADP + D-Ribose 5-phosphate (R01051, EC 2.7.1.15). Catalysed by ribokinase: rbsK (MCEL_01970).
* alpha-D-Ribose 1-phosphate <=> D-Ribose 5-phosphate (R01057, EC 5.4.2.2). Catalysed by phosphoglucomutase: pgm (MCEL_18110).
* 2-Deoxy-D-ribose 5-phosphate <=> D-Glyceraldehyde 3-phosphate. 2-Deoxy-D-ribose 5-phosphate <=> D-Glyceraldehyde 3-phosphate + Acetaldehyde (R01066, EC 4.1.2.4). Catalysed by deoxyribose-phosphate aldolase: deoC (MCEL_27290).
* Deoxyribose <=> 2-Deoxy-D-ribose 5-phosphate. 2-Deoxy-D-ribose 5-phosphate + ADP <=> Deoxyribose + ATP (R02750, EC 2.7.1.15). Catalysed by ribokinase: rbsK.

Other genes on the map:
* gdh_2 (MCEL_13610): threonine dehydrogenase [K22969; EC 1.1.1.47]

Compounds on the reference map, across all species:
Pyruvate; D-Glucose; D-Fructose 6-phosphate; D-Ribose 5-phosphate; D-Glyceraldehyde 3-phosphate; 5-Phospho-alpha-D-ribose 1-diphosphate; D-Ribose; 3-Phospho-D-glycerate; D-Glucono-1,5-lactone; D-Ribulose 5-phosphate; 2-Dehydro-3-deoxy-D-gluconate; beta-D-Glucose; D-Xylulose 5-phosphate; D-Gluconic acid; D-Glycerate; D-Erythrose 4-phosphate; 6-Phospho-D-gluconate; D-Fructose 1,6-bisphosphate; D-Glyceraldehyde; alpha-D-Ribose 1-phosphate; 2-Phospho-D-glycerate; alpha-D-Glucose 6-phosphate; 2-Deoxy-D-ribose 1-phosphate; 2-Deoxy-D-ribose 5-phosphate; D-Ribose 1,5-bisphosphate; beta-D-Glucose 6-phosphate; D-Ribulose 1,5-bisphosphate; 6-Phospho-2-dehydro-D-gluconate; D-Glucono-1,5-lactone 6-phosphate; Deoxyribose; Sedoheptulose; 2-Amino-2-deoxy-D-gluconate; 2-Dehydro-3-deoxy-6-phospho-D-gluconate; Sedoheptulose 7-phosphate; D-arabino-Hex-3-ulose 6-phosphate; 2-Keto-D-gluconic acid; D-Glucosaminate-6-phosphate

This pathway is Pentose phosphate pathway - Mycolicibacterium celeriflavum.
KEGG pathway mcee00030
Class: Metabolism > Carbohydrate metabolism

The pentose phosphate pathway is a process of glucose turnover that produces NADPH as reducing equivalents and pentoses as essential parts of nucleotides. There are two different phases in the pathway. One is irreversible oxidative phase in which glucose-6P is converted to ribulose-5P by oxidative decarboxylation, and NADPH is generated. The other is reversible non-oxidative phase in which phosphorylated sugars are interconverted to generate xylulose-5P, ribulose-5P, and ribose-5P. Phosphoribosyl pyrophosphate (PRPP) formed from ribose-5P is an activated compound used in the biosynthesis of histidine and purine/pyrimidine nucleotides. This pathway map also shows the Entner-Doudoroff pathway where 6-P-gluconate is dehydrated and then cleaved into pyruvate and glyceraldehyde-3P.

Modules complete in this genome:
* Pentose phosphate pathway (Pentose phosphate cycle) (M00004)
* PRPP biosynthesis, ribose-5P => PRPP (M00005)
* Pentose phosphate pathway, oxidative phase, glucose-6P => ribulose-5P (M00006)
* Pentose phosphate pathway, non-oxidative phase, fructose-6P => ribose-5P (M00007)

Related pathways:
* Glycolysis / Gluconeogenesis; Pentose and glucuronate interconversions; Galactose metabolism; Purine metabolism; Pyrimidine metabolism; Histidine metabolism; Glyoxylate and dicarboxylate metabolism; Vitamin B6 metabolism
